One subsystem of phaeogem Pylaiella littoralis, a genome-scale metabolic model of Pylaiella littoralis: 4 reactions and 18 genes.

1. Selenocystathionine L-homocysteine-lyase (deaminating)
   L-selenocystathionine + H2O → seleno-L-homocysteine + pyruvate + ammonium  (cytosol)
   Genes: (P_littoralis_Contig72_59_1) or (P_littoralis_Contig256_47_6) or (P_littoralis_Contig303_30_2) or (P_littoralis_Contig1455_3_1) or (P_littoralis_Contig10_220_3) or (P_littoralis_Contig196_36_1)

2. RXN-12730
   seleno-L-homocysteine + 5-methyltetrahydropteroyl tri-L-glutamate → L-selenomethionine + tetrahydropteroyl tri-L-glutamate  (cytosol)
   Genes: P_littoralis_Contig69_12_1

3. serine O-acetyltransferase
   L-serine + acetyl-CoA → O-acetyl-L-serine + CoA  (cytosol)
   Genes: (P_littoralis_Contig125_46_1) or (P_littoralis_Contig68_67_4) or (P_littoralis_Contig153_42_1) or (P_littoralis_Contig23_17_3) or (P_littoralis_Contig23_24_1) or (P_littoralis_Contig125_37_11)

4. O3-Acetyl-L-serine acetate-lyase (adding hydrogen sulfide)
   O-acetyl-L-serine + hydrogen selenide → L-selenocysteine + acetate + H+  (cytosol)
   Genes: (P_littoralis_Contig212_12_1) or (P_littoralis_Contig72_86_1) or (P_littoralis_Contig819_6_2) or (P_littoralis_Contig625_53_4) or (P_littoralis_Contig34_155_4)

Genes: P_littoralis_Contig212_12_1, P_littoralis_Contig72_86_1, P_littoralis_Contig819_6_2, P_littoralis_Contig625_53_4, P_littoralis_Contig34_155_4, P_littoralis_Contig72_59_1, P_littoralis_Contig256_47_6, P_littoralis_Contig303_30_2, P_littoralis_Contig1455_3_1, P_littoralis_Contig10_220_3, P_littoralis_Contig196_36_1, P_littoralis_Contig69_12_1, P_littoralis_Contig125_46_1, P_littoralis_Contig68_67_4, P_littoralis_Contig153_42_1, P_littoralis_Contig23_17_3, P_littoralis_Contig23_24_1, P_littoralis_Contig125_37_11

Subsystem: seleno-amino acid biosynthesis (plants)